# Fructose and mannose metabolism - Enterococcus thailandicus
KEGG pathway eth00051
Organism: Enterococcus thailandicus (Prokaryotes > Bacteria > Bacilli > Enterococcus)
Genes are placed on KEGG's reference pathway by orthology. The organism may not use every step.
Class: Metabolism > Carbohydrate metabolism

Reactions
D-Fructose 6-phosphate <=> D-Mannose 6-phosphate. D-Mannose 6-phosphate <=> D-Fructose 6-phosphate (R00772, EC 5.3.1.8). Catalysed by mannose-6-phosphate isomerase: manA (CK496_10540).
D-Fructose => D-Fructose 6-phosphate. ATP + D-Fructose <=> ADP + D-Fructose 6-phosphate (R00760, EC 2.7.1.4). Catalysed by fructokinase: CK496_11320.
D-Fructose 6-phosphate => D-Fructose 1,6-bisphosphate. ATP + D-Fructose 6-phosphate <=> ADP + D-Fructose 1,6-bisphosphate (R00756, EC 2.7.1.11). Catalysed by 6-phosphofructokinase 1: pfkA (CK496_03875).
D-Fructose 1,6-bisphosphate => D-Fructose 6-phosphate. D-Fructose 1,6-bisphosphate + H2O <=> D-Fructose 6-phosphate + Orthophosphate (R00762, EC 3.1.3.11). Catalysed by fructose-1,6-bisphosphatase III: CK496_02770.
D-Fructose 1,6-bisphosphate <=> D-Glyceraldehyde 3-phosphate. D-Fructose 1,6-bisphosphate <=> Glycerone phosphate + D-Glyceraldehyde 3-phosphate (R01068, EC 4.1.2.13). Catalysed by fructose-bisphosphate aldolase, class II: CK496_02115, fba (CK496_09270).
D-Glyceraldehyde 3-phosphate <=> Glycerone phosphate (R01015, EC 5.3.1.1). Catalysed by triosephosphate isomerase (TIM): CK496_02890.
D-Fructose 1-phosphate <=> Glycerone phosphate + D-Glyceraldehyde (R02568, EC 4.1.2.13). Catalysed by fructose-bisphosphate aldolase, class II: CK496_02115, fba.
D-Fructose 1-phosphate => D-Fructose 1,6-bisphosphate. ATP + D-Fructose 1-phosphate <=> ADP + D-Fructose 1,6-bisphosphate (R13203, EC 2.7.1.56). Catalysed by 1-phosphofructokinase: pfkB (CK496_05245).
D-Fructose => D-Fructose 1-phosphate. Protein N(pi)-phospho-L-histidine + D-Fructose <=> Protein histidine + D-Fructose 1-phosphate (R03232, EC 2.7.1.202). Catalysed by fructose PTS system EIIA component: CK496_02110; fructose PTS system EIIB component: CK496_02120; fructose PTS system EIIBC or EIIC component: CK496_02125, CK496_05250, CK496_05925.
D-Mannose => D-Mannose 6-phosphate. Protein N(pi)-phospho-L-histidine + D-Mannose <=> Protein histidine + D-Mannose 6-phosphate (R02630, EC 2.7.1.191). Catalysed by mannose PTS system EIIA component: CK496_03345, CK496_10240; mannose PTS system EIIAB component: CK496_08825, CK496_08830, CK496_10835; mannose PTS system EIIC component: CK496_03335, CK496_08820, CK496_10830; mannose PTS system EIID component: CK496_03340, CK496_08815, CK496_10825; mannose PTS system EIIBCA component: CK496_07760.
D-Sorbitol => Sorbitol 6-phosphate. Protein N(pi)-phospho-L-histidine + D-Sorbitol <=> Protein histidine + Sorbitol 6-phosphate (R05820, EC 2.7.1.198). Catalysed by glucitol/sorbitol PTS system EIIA component: CK496_10580.
D-Mannitol 1-phosphate <=> D-Fructose 6-phosphate. D-Mannitol 1-phosphate + NAD+ <=> D-Fructose 6-phosphate + NADH + H+ (R00758, EC 1.1.1.17). Catalysed by mannitol-1-phosphate 5-dehydrogenase: CK496_03535.
Mannitol => D-Mannitol 1-phosphate. Protein N(pi)-phospho-L-histidine + Mannitol <=> Protein histidine + D-Mannitol 1-phosphate (R02704, EC 2.7.1.197). Catalysed by mannitol PTS system EIIA component: CK496_03520, CK496_03530; mannitol PTS system EIICBA or EIICB component: CK496_03510, CK496_03525.
